A KEGG organism pathway
Organism: Anaerostipes hadrus (Prokaryotes > Bacteria > Clostridia > Anaerostipes)
The steps and any description are KEGG's general ones. This genome's genes are matched to them by orthology.

Reaction sequence 1 (genes listed for only part of it)
(1) L-Aspartate => 4-Phospho-L-aspartate. ATP + L-Aspartate <=> ADP + 4-Phospho-L-aspartate (R00480, EC 2.7.2.4). Catalysed by aspartate kinase: CL2_06900.
(2) 4-Phospho-L-aspartate => L-Aspartate 4-semialdehyde. L-Aspartate 4-semialdehyde + Orthophosphate + NADP+ <=> 4-Phospho-L-aspartate + NADPH + H+ (R02291, EC 1.2.1.11). Catalysed by aspartate-semialdehyde dehydrogenase: CL2_11060.
(3) L-Aspartate 4-semialdehyde <=> L-Homoserine. L-Homoserine + NAD+ <=> L-Aspartate 4-semialdehyde + NADH + H+ (R01773, EC 1.1.1.3). Catalysed by homoserine dehydrogenase: CL2_25620. Alternatively: L-Homoserine + NADP+ <=> L-Aspartate 4-semialdehyde + NADPH + H+ (R01775, EC 1.1.1.3). Catalysed by homoserine dehydrogenase: CL2_25620.
(4) L-Homoserine => O-Phospho-L-homoserine. Reaction R01771. No gene is listed for this step.
(5) O-Phospho-L-homoserine => L-Threonine. O-Phospho-L-homoserine + H2O <=> L-Threonine + Orthophosphate (R01466, EC 4.2.3.1). Catalysed by threonine synthase: CL2_26710.

Reaction sequence 2 (genes listed for only part of it)
(1) 3-Phospho-D-glycerate <=> 3-Phosphonooxypyruvate. 3-Phospho-D-glycerate + NAD+ <=> 3-Phosphonooxypyruvate + NADH + H+ (R01513, EC 1.1.1.95). Catalysed by D-3-phosphoglycerate dehydrogenase / 2-oxoglutarate reductase: CL2_11050, CL2_20380.
(2) 3-Phosphonooxypyruvate <=> O-Phospho-L-serine. O-Phospho-L-serine + 2-Oxoglutarate <=> 3-Phosphonooxypyruvate + L-Glutamate (R04173, EC 2.6.1.52). Catalysed by phosphoserine aminotransferase: CL2_11040.
(3) O-Phospho-L-serine => L-Serine. Reaction R00582. No gene is listed for this step.

Further reactions
  Glycine <=> L-Serine. 5,10-Methylenetetrahydrofolate + Glycine + H2O <=> Tetrahydrofolate + L-Serine (R00945, EC 2.1.2.1). Catalysed by glycine hydroxymethyltransferase: CL2_13990.
  L-Serine => Pyruvate. L-Serine <=> Pyruvate + Ammonia (R00220, EC 4.3.1.17, 4.3.1.19). Catalysed by L-serine dehydratase: CL2_04930, CL2_04940, CL2_05250, CL2_05260; threonine dehydratase: CL2_07870.
  L-Threonine => 2-Oxobutanoate. L-Threonine <=> 2-Oxobutanoate + Ammonia (R00996, EC 4.3.1.19). Catalysed by threonine dehydratase: CL2_07870.
  L-Serine => Phosphatidylserine. CDP-diacylglycerol + L-Serine <=> CMP + Phosphatidylserine (R01800, EC 2.7.8.8). Catalysed by CDP-diacylglycerol---serine O-phosphatidyltransferase: CL2_08910.
  L-Serine => L-Tryptophan. L-Serine + Indoleglycerol phosphate <=> L-Tryptophan + D-Glyceraldehyde 3-phosphate + H2O (R02722, EC 4.2.1.20). Catalysed by tryptophan synthase alpha chain: CL2_25740; tryptophan synthase beta chain: CL2_25730.
  D-Glycerate => 2-Phospho-D-glycerate. D-Glycerate + ATP <=> 2-Phospho-D-glycerate + ADP (R08572, EC 2.7.1.165). Catalysed by glycerate 2-kinase: CL2_21850.
  2-Phospho-D-glycerate <=> 3-Phospho-D-glycerate (R01518, EC 5.4.2.12). Catalysed by 2,3-bisphosphoglycerate-independent phosphoglycerate mutase: CL2_29580; 2,3-bisphosphoglycerate-independent phosphoglycerate mutase: CL2_06890.

Compounds on the reference map, across all species
CO2; Ammonia; Pyruvate; Glycine; Glyoxylate; L-Aspartate; L-Serine; L-Tryptophan; L-Cysteine; Tetrahydrofolate; 2-Oxobutanoate; Choline; 5,10-Methylenetetrahydrofolate; Hydroxypyruvate; L-Threonine; 3-Phospho-D-glycerate; Sarcosine; D-Glycerate; L-Homoserine; Creatine; 5-Aminolevulinate; L-Aspartate 4-semialdehyde; Methylglyoxal; Betaine aldehyde; Guanidinoacetate; 2-Phospho-D-glycerate; Betaine; D-Serine; 1,3-Diaminopropane; O-Phospho-L-serine; N,N-Dimethylglycine; O-Phospho-L-homoserine; [Protein]-S8-aminomethyldihydrolipoyllysine; Aminoacetone; Lipoylprotein; L-Cystathionine; Phosphatidylserine; Dihydrolipoylprotein; 4-Phospho-L-aspartate; (R)-1-Aminopropan-2-ol; 3-Phosphonooxypyruvate; L-2,4-Diaminobutanoate; L-2-Amino-3-oxobutanoic acid; L-Allothreonine; Ectoine; N(gamma)-Acetyldiaminobutyrate; 5-Hydroxyectoine; N(alpha)-Acetyl-L-2,4-diaminobutyrate; (2S,3S)-2-Acetamido-3-hydroxy-4-aminobutyrate; 4-Amino-L-allothreonine

The pathway described above: Glycine, serine and threonine metabolism - Anaerostipes hadrus
KEGG pathway bprl00260
Class: Metabolism > Amino acid metabolism

Serine is derived from 3-phospho-D-glycerate, an intermediate of glycolysis, and glycine is derived from serine. Threonine is an essential amino acid, which animals cannot synthesize. In bacteria and plants, threonine is derived from aspartate.

Related pathways
  Glycolysis / Gluconeogenesis; Citrate cycle (TCA cycle); Purine metabolism; Alanine, aspartate and glutamate metabolism; Cysteine and methionine metabolism; Valine, leucine and isoleucine biosynthesis; Lysine biosynthesis; Arginine and proline metabolism; D-Amino acid metabolism; Glycerophospholipid metabolism; Pyruvate metabolism; Glyoxylate and dicarboxylate metabolism; Propanoate metabolism; Methane metabolism; Porphyrin metabolism; Sulfur metabolism
